Organism: Croceibacter atlanticus HTCC2559. Proteins placed by automatic annotation (unreviewed entries).

Sub-pathway: 1-deoxy-D-xylulose 5-phosphate from D-glyceraldehyde 3-phosphate and pyruvate
Step 1 of 1: 1-deoxy-D-xylulose-5-phosphate synthase (EC 2.2.1.7). Genes: dxs (CA2559_04150, A3U6Q2)
  D-glyceraldehyde 3-phosphate + pyruvate + H(+) = 1-deoxy-D-xylulose 5-phosphate + CO2 [RHEA:12605]

Pathway: 1-deoxy-D-xylulose 5-phosphate biosynthesis (metabolic intermediate biosynthesis) in Croceibacter atlanticus HTCC2559.
